Path2Models BMID000000141403: Glycosphingolipid biosynthesis - ganglio series
Organism: Burkholderia ambifaria (strain MC40-6)
2 reactions and 1 gene.
The model assigns no subsystems; reactions are grouped by the KEGG pathway of their KEGG reaction, so a group may be only a fragment of its pathway. Arrows are two-way because the pipeline did not curate directions.

1. (N-Acetylneuraminyl)-galactosylglucosylceramide N-acetylgalactosaminyltransferase (MNXR56880_i), EC 2.4.1.165, 2.4.1.92
   H(+) + UDP + beta-D-GalNAc-(1->4)-[alpha-Neu5Ac-(2->3)]-beta-D-Gal-(1->4)-beta-D-Glc-(1<->1')-Cer <=> UDP-N-acetyl-alpha-D-galactosamine + alpha-N-acetylneuraminyl-(2->3)-alpha-D-galactosyl-(1->4)-beta-D-glucosyl-(1<->1)-ceramide  (intracellular)
   Genes: BamMC406_2738

2. N-Acetyl-D-galactosaminyl-(N-acetylneuraminyl)-D-galactosyl-D- glucosylceramide N-acetylhexosaminohydrolase (MNXR59672_i), EC 3.2.1.52
   H2O + beta-D-GalNAc-(1->4)-[alpha-Neu5Ac-(2->3)]-beta-D-Gal-(1->4)-beta-D-Glc-(1<->1')-Cer <=> N-acetyl-D-galactosamine + alpha-N-acetylneuraminyl-(2->3)-alpha-D-galactosyl-(1->4)-beta-D-glucosyl-(1<->1)-ceramide  (intracellular)
   Genes: BamMC406_2738